Organism: Allocoleopsis franciscana PCC 7113, genome GCF_000317515.1 (Cyanobacteriota); 3 of 7 orthologous groups of one pathway present.

- Dut, dUTP pyrophosphatase (dUTPase) (COG0756; EC 3.6.1.23): MIC7113_RS22265 (WP_051055940.1, 158 aa)
- ThyX, Thymidylate synthase, FAD-dependent (COG1351; EC 2.1.1.148): MIC7113_RS22270 (WP_015184448.1, 240 aa)
- Tmk, Thymidylate kinase (COG0125; EC 2.7.4.9): MIC7113_RS26235 (WP_015185226.1, 228 aa)
Not found in this genome: NrdD (COG1328), Dcd (COG0717), Dut2 (COG4508), ThyA (COG0207)

Pathway or system: Thymidylate biosynthesis.
